Carotenoid biosynthesis - Qipengyuania citrea
KEGG pathway qci00906
Organism: Qipengyuania citrea (Prokaryotes > Bacteria > Alphaproteobacteria > Qipengyuania)
Projected from a reference pathway through KEGG orthologs, so not all of it need apply to this organism.
Class: Metabolism > Metabolism of terpenoids and polyketides

[Lycopene biosynthesis, geranylgeranyl-PP => lycopene (module M00097, complete in this genome)]
(1) Geranylgeranyl diphosphate => Prephytoene diphosphate. 2 Geranylgeranyl diphosphate <=> Diphosphate + Prephytoene diphosphate (R02065, EC 2.5.1.32). Catalysed by 15-cis-phytoene synthase: NCF85_01225.
(2) Prephytoene diphosphate => 15-cis-Phytoene. Prephytoene diphosphate <=> Diphosphate + 15-cis-Phytoene (R04218, EC 2.5.1.32). Catalysed by 15-cis-phytoene synthase: NCF85_01225.
(3) 15-cis-Phytoene => 15,9'-dicis-Phytofluene. Reaction R09653. No gene is listed for this step.
(4) 15,9'-dicis-Phytofluene => 9,15,9'-tricis-zeta-Carotene. Reaction R09654. No gene is listed for this step.
(5) 9,15,9'-tricis-zeta-Carotene => 9,9'-dicis-zeta-Carotene. Reaction R09655. No gene is listed for this step.
(6) 9,9'-dicis-zeta-Carotene => 7,9,9'-tricis-Neurosporene. Reaction R09656. No gene is listed for this step.
(7) 7,9,9'-tricis-Neurosporene => 7,9,7',9'-tetracis-Lycopene. Reaction R09658. No gene is listed for this step.
(8) 7,9,7',9'-tetracis-Lycopene => Lycopene. Reaction R07512. No gene is listed for this step.
(9) From the product of step 2: 15-cis-Phytoene => all-trans-Phytofluene. 15-cis-Phytoene + Acceptor <=> all-trans-Phytofluene + Reduced acceptor (R09692, EC 1.3.99.28, 1.3.99.29, 1.3.99.31). Catalysed by phytoene desaturase: NCF85_01235.
(10) all-trans-Phytofluene => all-trans-zeta-Carotene. all-trans-Phytofluene + Acceptor <=> all-trans-zeta-Carotene + Reduced acceptor (R04787, EC 1.3.99.28, 1.3.99.29, 1.3.99.31). Catalysed by phytoene desaturase: NCF85_01235.
(11) all-trans-zeta-Carotene => all-trans-Neurosporene. all-trans-zeta-Carotene + Reduced acceptor + Oxygen <=> all-trans-Neurosporene + 2 H2O + Acceptor (R04798, EC 1.3.99.26, 1.3.99.28, 1.3.99.31). Catalysed by phytoene desaturase: NCF85_01235.
(12) all-trans-Neurosporene => Lycopene. all-trans-Neurosporene + Reduced acceptor + Oxygen <=> Lycopene + Acceptor + 2 H2O (R04800, EC 1.3.99.26, 1.3.99.31). Catalysed by phytoene desaturase: NCF85_01235.

[Zeaxanthin biosynthesis, lycopene => beta-carotene => zeaxanthin (module M01045, complete in this genome)]
(1) Lycopene <=> gamma-Carotene (R05341, EC 5.5.1.19). Catalysed by lycopene beta-cyclase: crtY (NCF85_01240).
(2) gamma-Carotene <=> beta-Carotene (R03824, EC 5.5.1.19). Catalysed by lycopene beta-cyclase: crtY.
(3) beta-Carotene => beta-Cryptoxanthin. beta-Carotene + 2 Reduced ferredoxin + H+ + Oxygen <=> beta-Cryptoxanthin + 2 Oxidized ferredoxin + H2O (R07558, EC 1.14.15.24). Catalysed by beta-carotene 3-hydroxylase: NCF85_10150.
(4) beta-Cryptoxanthin => Zeaxanthin. beta-Cryptoxanthin + 2 Reduced ferredoxin + H+ + Oxygen <=> Zeaxanthin + 2 Oxidized ferredoxin + H2O (R07559, EC 1.14.15.24). Catalysed by beta-carotene 3-hydroxylase: NCF85_10150.

[Lutein biosynthesis, plants, lycopene => lutein (module M01040, partly present)]
(1) Lycopene => delta-Carotene. Reaction R06963. No gene is listed for this step.
(2) delta-Carotene <=> alpha-Carotene (R06962, EC 5.5.1.19). Catalysed by lycopene beta-cyclase: crtY.
(3) alpha-Carotene => Zeinoxanthin. alpha-Carotene + 2 Reduced ferredoxin + H+ + Oxygen <=> Zeinoxanthin + 2 Oxidized ferredoxin + H2O (R07530, EC 1.14.15.24). Catalysed by beta-carotene 3-hydroxylase: NCF85_10150.
(4) Zeinoxanthin => Lutein. Reaction R07531. No gene is listed for this step.

[Further reactions]
* Canthaxanthin => Phoenicoxanthin. Canthaxanthin + 2 Reduced ferredoxin + H+ + Oxygen <=> Phoenicoxanthin + 2 Oxidized ferredoxin + H2O (R07568, EC 1.14.15.24). Catalysed by beta-carotene 3-hydroxylase: NCF85_10150.
* Phoenicoxanthin => Astaxanthin. Phoenicoxanthin + 2 Reduced ferredoxin + H+ + Oxygen <=> Astaxanthin + 2 Oxidized ferredoxin + H2O (R07572, EC 1.14.15.24). Catalysed by beta-carotene 3-hydroxylase: NCF85_10150.
* Prephytoene diphosphate => 15-cis-Phytoene. Prephytoene diphosphate <=> all-trans-Phytoene + Diphosphate (R07270, EC 2.5.1.32). Catalysed by 15-cis-phytoene synthase: NCF85_01225.
* all-trans-Neurosporene <=> beta-Zeacarotene (R04801, EC 5.5.1.19). Catalysed by lycopene beta-cyclase: crtY.
* beta-Zeacarotene <=> 7,8-Dihydro-beta-carotene (R07856, EC 5.5.1.19). Catalysed by lycopene beta-cyclase: crtY.
* alpha-Cryptoxanthin => Lutein. alpha-Cryptoxanthin + 2 Reduced ferredoxin + H+ + Oxygen <=> Lutein + 2 Oxidized ferredoxin + H2O (R07851, EC 1.14.15.24). Catalysed by beta-carotene 3-hydroxylase: NCF85_10150.
* Echinenone => 3'-Hydroxyechinenone. Echinenone + 2 Reduced ferredoxin + H+ + Oxygen <=> 3'-Hydroxyechinenone + 2 Oxidized ferredoxin + H2O (R07561, EC 1.14.15.24). Catalysed by beta-carotene 3-hydroxylase: NCF85_10150.
* 3'-Hydroxyechinenone => Adonixanthin. 3'-Hydroxyechinenone + 2 Reduced ferredoxin + H+ + Oxygen <=> Adonixanthin + 2 Oxidized ferredoxin + H2O (R07569, EC 1.14.15.24). Catalysed by beta-carotene 3-hydroxylase: NCF85_10150.
* Echinenone => 3-Hydroxyechinenone. Echinenone + 2 Reduced ferredoxin + H+ + Oxygen <=> 3-Hydroxyechinenone + 2 Oxidized ferredoxin + H2O (R07562, EC 1.14.15.24). Catalysed by beta-carotene 3-hydroxylase: NCF85_10150.
* 3-Hydroxyechinenone => Adonixanthin. 3-Hydroxyechinenone + 2 Reduced ferredoxin + H+ + Oxygen <=> Adonixanthin + 2 Oxidized ferredoxin + H2O (R07570, EC 1.14.15.24). Catalysed by beta-carotene 3-hydroxylase: NCF85_10150.

[Modules complete in this genome]
* Lycopene biosynthesis, geranylgeranyl-PP => lycopene (M00097)
* Zeaxanthin biosynthesis, lycopene => beta-carotene => zeaxanthin (M01045)
